A KEGG organism pathway
Organism: Aliivibrio salmonicida (Prokaryotes > Bacteria > other Gammaproteobacteria > Aliivibrio)
Projected from a reference pathway through KEGG orthologs, so not all of it need apply to this organism.

## Interactions and regulation (reference wiring, genes placed by orthology)
Key: -> activation, -| inhibition, => induced expression, =| repressed expression, --- binding, -+- dissociation, ..> indirect effect, -/- lost interaction, ... state change.
cheA -> cheY; cheB (phosphorylation)
cheB -> VSAL_I0799 [mcp]/VSAL_I2193 [mcp]/VSAL_II0756 [mcp] (demethylation, inhibition)
VSAL_I0799 [mcp]/VSAL_I2193 [mcp]/VSAL_II0756 [mcp] -> cheA
cheY ..> the complex of fliN + fliM + fliG
the complex of fliN + fliM + fliG ..> the complex of motA + motB
cheR -> VSAL_I0799 [mcp]/VSAL_I2193 [mcp]/VSAL_II0756 [mcp] (methylation, inhibition)
cheZ -| cheY (dephosphorylation)
fliN -| cheY (dephosphorylation)
D-Ribose -> rbsB

## Genes
cheR (VSAL_I2339): chemotaxis protein methyltransferase CheR [K00575; EC 2.1.1.80]
fliG (VSAL_I2307): flagellar motor switch protein FliG [K02410]
fliM (VSAL_I2301): flagellar motor switch protein FliM [K02416]
fliN (VSAL_I2300): flagellar motor switch protein FliN [K02417]
motA (VSAL_I0936): chemotaxis protein MotA [K02556]
motB (VSAL_I0937): chemotaxis protein MotB [K02557]
VSAL_I0799: methyl-accepting chemotaxis protein [K03406]
VSAL_I2193: methyl-accepting chemotaxis protein [K03406]
VSAL_II0756: methyl-accepting chemotaxis protein [K03406]
cheA (VSAL_I2287): chemotaxis protein CheA [K03407; EC 2.7.13.3]
cheB (VSAL_I2286): chemotaxis response regulator protein-glutamate methylesterase [K03412; EC 3.1.1.61, 3.5.1.44]
cheY (VSAL_I2289): two-component system, chemotaxis family, chemotaxis protein CheY [K03413]
cheZ (VSAL_I2288): chemotaxis protein CheZ [K03414]
rbsB (VSAL_I1369): ribose transport system substrate-binding protein [K10439]

Name of this pathway: Bacterial chemotaxis - Aliivibrio salmonicida
KEGG pathway vsa02030
Class: Cellular Processes > Cell motility
